Organism: Actinoplanes awajinensis subsp. mycoplanecinus. Proteins placed by automatic annotation (unreviewed entries).

Other members. Genes: ADL15_36060 (A0A117MNN4)

Pathway: methylamine degradation (one-carbon metabolism) in Actinoplanes awajinensis subsp. mycoplanecinus.
